Organism: Micromonospora pattaloongensis. Proteins placed by automatic annotation (unreviewed entries).

Sub-pathway: L-seryl-tRNA(Sec) from L-serine and tRNA(Sec)
Step 1 of 1: serine--tRNA ligase (EC 6.1.1.11). Genes: serS (SAMN05444365_101940, A0A1H3HPZ8)
  tRNA(Ser) + L-serine + ATP = L-seryl-tRNA(Ser) + AMP + diphosphate + H(+) [RHEA:12292]
  tRNA(Sec) + L-serine + ATP = L-seryl-tRNA(Sec) + AMP + diphosphate + H(+) [RHEA:42580]

Sub-pathway: selenocysteinyl-tRNA(Sec) from L-seryl-tRNA(Sec) (bacterial route)
Step 1 of 1: L-seryl-tRNA(Sec) selenium transferase (EC 2.9.1.1). Genes: selA (SAMN05444365_104201, A0A1H3NXH8)
  L-seryl-tRNA(Sec) + selenophosphate + H(+) = L-selenocysteinyl-tRNA(Sec) + phosphate [RHEA:22728]

Pathway: selenocysteinyl-tRNA(Sec) biosynthesis (aminoacyl-trna biosynthesis) in Micromonospora pattaloongensis.
